DNA replication in Haloglomus irregulare

Class: Genetic information processing. Proteins placed by automatic annotation (unreviewed entries).

Member: ribonucleoside-diphosphate reductase (EC 1.17.4.1). Genes: DP107_16370 (A0A554MW22)
  a 2'-deoxyribonucleoside 5'-diphosphate + [thioredoxin]-disulfide + H2O = a ribonucleoside 5'-diphosphate + [thioredoxin]-dithiol [RHEA:23252]
